Entner-Doudoroff pathway in Trinickia caryophylli

Class: Carbohydrate metabolism. Proteins placed by automatic annotation (unreviewed entries).

Member: phosphogluconate dehydratase (EC 4.2.1.12). Genes: edd (SAMN06295900_101101, A0A1X7CB22)
  6-phospho-D-gluconate = 2-dehydro-3-deoxy-6-phospho-D-gluconate + H2O [RHEA:17277]
